Entner-Doudoroff pathway in Novosphingobium fuchskuhlense

Class: Carbohydrate metabolism. Proteins placed by automatic annotation (unreviewed entries).

Member: phosphogluconate dehydratase (EC 4.2.1.12). Genes: edd (AQZ52_12330, A0A124JUN2)
  6-phospho-D-gluconate = 2-dehydro-3-deoxy-6-phospho-D-gluconate + H2O [RHEA:17277]
